L-homocysteine biosynthesis in Triatoma infestans

Class: Amino-acid biosynthesis. Proteins placed by automatic annotation (unreviewed entries).

Sub-pathway: L-homocysteine from S-adenosyl-L-homocysteine
Step 1 of 1: adenosylhomocysteinase (EC 3.13.2.1). Genes: A0A023F6V5, A0A023FA09
  S-adenosyl-L-homocysteine + H2O = L-homocysteine + adenosine [RHEA:21708]
